AMP biosynthesis via salvage pathway in Methanohalophilus portucalensis FDF-1

Class: Purine metabolism. Proteins placed by automatic annotation (unreviewed entries).

Sub-pathway: AMP from ADP
Step 1 of 1: adenylate kinase (EC 2.7.4.3). Genes: adk (SAMN06264941_1703, A0A1L9C4D0)
  AMP + ATP = 2 ADP [RHEA:12973]
